Cysteine biosynthesis I

Organism: Synechocystis sp. PCC 6803
Source: Plant Reactome R-SPC-1119331; GO: L-cysteine biosynthetic process (GO:0019344)

Inferred computationally, by protein orthology, from the curated rice pathway; names of forms and residue numbers follow that pathway's proteins.

Parent pathway: Amino acid biosynthesis

Steps in order:

Step 1: Serine O-acetyltransferase
L-Ser + Ac-CoA → OAcSer + CoA-SH
Location: cytosol
Catalyst: cysE, L-serine O-acetyltransferase activity (EC 2.3.1.30)
Where:
  L-Ser = L-serine zwitterion
  Ac-CoA = acetyl-CoA(4-)
  OAcSer = O-acetyl-L-serine
  CoA-SH = coenzyme A(4-)
Leads to: step 2

Step 2: Cysteine synthase
OAcSer + H2S → L-Cys + CH3COO-
Location: cytosol
Catalyst: cysK, cysteine synthase activity (EC 2.5.1.47)
Where:
  H2S = hydrosulfide
  L-Cys = L-cysteine zwitterion
  CH3COO- = acetic acid

Participating genes (2): cysE, cysK